Pathway: Sphingolipid metabolism - Pieris rapae (cabbage white)
KEGG pathway prap00600
Organism: Pieris rapae (cabbage white) (Eukaryotes > Animals > Insects > Lepidoptera)
Projected from a reference pathway through KEGG orthologs, so not all of it need apply to this organism.
Class: Metabolism > Lipid metabolism

## Sphingosine biosynthesis (module M00099, complete in this genome)
(1) Palmitoyl-CoA => 3-Dehydrosphinganine. Palmitoyl-CoA + L-Serine <=> 3-Dehydrosphinganine + CoA + CO2 (R01281, EC 2.3.1.50). Catalysed by serine palmitoyltransferase: lace (111003685), Spt-I (111003456).
(2) 3-Dehydrosphinganine => Sphinganine. Sphinganine + NADP+ <=> 3-Dehydrosphinganine + NADPH + H+ (R02978, EC 1.1.1.102). Catalysed by 3-dehydrosphinganine reductase: Kdsr (110993159).
(3) Sphinganine => Dihydroceramide. Acyl-CoA + Sphinganine <=> CoA + Dihydroceramide (R06517, EC 2.3.1.291). Catalysed by sphingoid base N-palmitoyltransferase: 110997057, 110997056.
(4) Dihydroceramide => N-Acylsphingosine. Dihydroceramide + 2 Ferrocytochrome b5 + Oxygen + 2 H+ <=> N-Acylsphingosine + 2 Ferricytochrome b5 + 2 H2O (R06519, EC 1.14.19.17). Catalysed by sphingolipid 4-desaturase/C4-monooxygenase: ifc (110997933).
(5) N-Acylsphingosine => Sphingosine. N-Acylsphingosine + H2O <=> Fatty acid + Sphingosine (R01494, EC 3.5.1.23). Catalysed by alkaline ceramidase: bwa (111003892); neutral ceramidase: 110996098, CDase (110996074).

## Further reactions
- N-Acylsphingosine => Glucosylceramide. UDP-glucose + N-Acylsphingosine <=> UDP + Glucosylceramide (R01497, EC 2.4.1.80). Catalysed by ceramide glucosyltransferase: GlcT (111002713).
- Sphingosine 1-phosphate => Ethanolamine phosphate. Sphingosine 1-phosphate <=> Ethanolamine phosphate + Hexadecenal (R06516, EC 4.1.2.27). Catalysed by sphinganine-1-phosphate aldolase: Sply (110996967).
- Dihydroceramide => Sphinganine. Dihydroceramide + H2O <=> Fatty acid + Sphinganine (R06518, EC 3.5.1.23). Catalysed by neutral ceramidase: 110996098, CDase.
- Sphinganine 1-phosphate => Ethanolamine phosphate. Sphinganine 1-phosphate <=> Ethanolamine phosphate + Hexadecanal (R02464, EC 4.1.2.27). Catalysed by sphinganine-1-phosphate aldolase: Sply.
- Sphinganine 1-phosphate => Sphinganine. Sphinganine 1-phosphate + H2O <=> Sphinganine + Orthophosphate (R06520, EC 3.1.3.4). Catalysed by phospholipid phosphatase: 111001837, 110996273, 110999923, 110999924, 110999925, 110999943, 111004244; sphingosine-1-phosphate phosphatase 1: 111003686.
- Phytoceramide => Phytosphingosine. Phytoceramide + H2O <=> Fatty acid + Phytosphingosine (R06528, EC 3.5.1.23). Catalysed by neutral ceramidase: 110996098, CDase.
- Ceramide 1-phosphate => N-Acylsphingosine. Ceramide 1-phosphate + H2O <=> N-Acylsphingosine + Orthophosphate (R06522, EC 3.1.3.4). Catalysed by phospholipid phosphatase: 111001837, 110996273, 110999923, 110999924, 110999925, 110999943, 111004244; sphingosine-1-phosphate phosphatase 1: 111003686.
- N-Acylsphingosine => Ceramide phosphoethanolamine. CDP-ethanolamine + N-Acylsphingosine <=> CMP + Ceramide phosphoethanolamine (R01503, EC 2.7.8.48). Catalysed by ceramide phosphoethanolamine synthase: Cpes (110992867).
- Sphingomyelin => N-Acylsphingosine. Sphingomyelin + H2O <=> N-Acylsphingosine + Choline phosphate (R02541, EC 3.1.4.12). Catalysed by sphingomyelin phosphodiesterase: 111004076; sphingomyelin phosphodiesterase 2: nSMase (111001714); sphingomyelin phosphodiesterase 4: 110992740.
- N-Acylsphingosine <=> Sphingomyelin. N-Acylsphingosine + Phosphatidylcholine <=> Sphingomyelin + 1,2-Diacyl-sn-glycerol (R08969, EC 2.7.8.27). Catalysed by sphingomyelin synthase / ceramide phosphoethanolamine synthase / phosphatidylethanolamine phospholipase C: 110998350.
- N-Acylsphingosine => Ceramide phosphoethanolamine. Phosphatidylethanolamine + N-Acylsphingosine <=> Ceramide phosphoethanolamine + 1,2-Diacyl-sn-glycerol (R13541, EC 2.7.8.48). Catalysed by sphingomyelin synthase / ceramide phosphoethanolamine synthase / phosphatidylethanolamine phospholipase C: 110998350.
- Sphingosine => N-Acylsphingosine. Acyl-CoA + Sphingosine <=> CoA + N-Acylsphingosine (R01496, EC 2.3.1.291). Catalysed by sphingoid base N-palmitoyltransferase: 110997057, 110997056.
- Glucosylceramide => N-Acylsphingosine. Glucosylceramide + H2O <=> D-Glucose + N-Acylsphingosine (R01498, EC 3.2.1.45). Catalysed by glucosylceramidase: 111001214, 111001219, 110999397, 110999404, 110999412; non-lysosomal glucosylceramidase: 111000987.
- Gangliotriaosylceramide-II3 sulfate => Lactosylceramide sulfate. Gangliotriaosylceramide-II3 sulfate + H2O <=> Lactosylceramide sulfate + N-Acetyl-D-galactosamine (R12963, EC 3.2.1.52). Catalysed by hexosaminidase: Hexo2 (110998068), 110998818, 110998819, 110998820, Hexo1 (111003656).
- Sphingosine 1-phosphate => Sphingosine. Sphingosine 1-phosphate + H2O <=> Sphingosine + Orthophosphate (R06521, EC 3.1.3.4). Catalysed by phospholipid phosphatase: 111001837, 110996273, 110999923, 110999924, 110999925, 110999943, 111004244; sphingosine-1-phosphate phosphatase 1: 111003686.
- Globoside => alpha-D-Galactosyl-(1->4)-beta-D-galactosyl-(1->4)-beta-D-glucosyl-(1<->1)-ceramide. alpha-D-Galactosyl-(1->4)-beta-D-galactosyl-(1->4)-beta-D-glucosyl-(1<->1)-ceramide + N-Acetyl-D-galactosamine <=> Globoside + H2O (R04184, EC 3.2.1.52). Catalysed by hexosaminidase: Hexo2, 110998818, 110998819, 110998820, Hexo1.
- N-Acetyl-D-galactosaminyl-(N-acetylneuraminyl)-D-galactosyl-D-glucosylceramide => GM3. N-Acetyl-D-galactosaminyl-(N-acetylneuraminyl)-D-galactosyl-D-glucosylceramide + H2O <=> GM3 + N-Acetyl-D-galactosamine (R04586, EC 3.2.1.52). Catalysed by hexosaminidase: Hexo2, 110998818, 110998819, 110998820, Hexo1.
- GA2 => Lactosylceramide. GA2 + H2O <=> Lactosylceramide + N-Acetyl-D-galactosamine (R03492, EC 3.2.1.52). Catalysed by hexosaminidase: Hexo2, 110998818, 110998819, 110998820, Hexo1.
- D-Glucosylsphingosine => Sphingosine. D-Glucosylsphingosine + H2O <=> D-Glucose + Sphingosine (R13178, EC 3.2.1.45). Catalysed by glucosylceramidase: 111001214, 111001219, 110999397, 110999404, 110999412; non-lysosomal glucosylceramidase: 111000987.

## Other genes on the map
- Sap-r (110996773): uncharacterized protein LOC110996773 [K12382]

## Modules complete in this genome
- Sphingosine biosynthesis (M00099)
- Ceramide biosynthesis (M00094)
